# Protein homeostasis > proteolysis > serine-type peptidase activities > chloroplast Clp-type protease complex > proteolytic core component ClpP1/3-6

Organism: Ceratophyllum demersum
Source: MapMan bin assignment (PLAZA 5.0)

Genes assigned to this bin (9):
- CDE08G0200
- CDE10G1171
- CDE01G0373
- CDE04G2577
- CDE12G0128
- CDE06G1303
- CDE10G1253
- CDE02G3025
- CDE07G1922

Identifier: 19.4.2.9.1
Parent bin: Protein homeostasis > proteolysis > serine-type peptidase activities > chloroplast Clp-type protease complex
